Organism: Oryza sativa Indica Group
Source: PlantRegMap (part 3 of 8)
Method: promoter scan with the factor's binding motif, no further support

Genes with the motif in their promoter, continued:
BGIOSGA021329, BGIOSGA018552, BGIOSGA019769, BGIOSGA005530, BGIOSGA033738, BGIOSGA016515, BGIOSGA022420, BGIOSGA036258, BGIOSGA003376, BGIOSGA030025, BGIOSGA020313, BGIOSGA039308, BGIOSGA018696, BGIOSGA005942, BGIOSGA029983, BGIOSGA005723, BGIOSGA025140, BGIOSGA030719, BGIOSGA033602, BGIOSGA002024, BGIOSGA000808, BGIOSGA024550, BGIOSGA016267, BGIOSGA012974, BGIOSGA005741,
BGIOSGA030365, BGIOSGA013838, BGIOSGA018244, BGIOSGA022985, BGIOSGA013539, BGIOSGA008725, BGIOSGA024231, BGIOSGA010544, BGIOSGA028890, BGIOSGA015054, BGIOSGA019777, BGIOSGA024364, BGIOSGA030801, BGIOSGA017744, BGIOSGA010379, BGIOSGA021861, BGIOSGA022743, BGIOSGA009371, BGIOSGA034410, BGIOSGA004398, BGIOSGA015828, BGIOSGA011528, BGIOSGA037740, BGIOSGA028592, BGIOSGA027005,
BGIOSGA034788, BGIOSGA034922, BGIOSGA032000, BGIOSGA028602, BGIOSGA000329, BGIOSGA032858, BGIOSGA017464, BGIOSGA012811, BGIOSGA021033, BGIOSGA018357, BGIOSGA025232, BGIOSGA011895, BGIOSGA037757, BGIOSGA015207, BGIOSGA034540, BGIOSGA005204, BGIOSGA006911, BGIOSGA035225, BGIOSGA018610, BGIOSGA002963, BGIOSGA023300, BGIOSGA033089, BGIOSGA024501, BGIOSGA018380, BGIOSGA023875,
BGIOSGA004056, BGIOSGA001734, BGIOSGA014942, BGIOSGA018219, BGIOSGA039264, BGIOSGA023653, BGIOSGA016841, BGIOSGA001222, BGIOSGA033258, BGIOSGA005529, BGIOSGA030750, BGIOSGA000469, BGIOSGA020191, BGIOSGA024274, BGIOSGA031618, BGIOSGA033719, BGIOSGA004673, BGIOSGA029480, BGIOSGA025489, BGIOSGA012946, BGIOSGA037940, BGIOSGA009051, BGIOSGA033237, BGIOSGA022751, BGIOSGA004292,
BGIOSGA001909, BGIOSGA037701, BGIOSGA021654, BGIOSGA024747, BGIOSGA034912, BGIOSGA020230, BGIOSGA003555, BGIOSGA014103, BGIOSGA027849, BGIOSGA030378, BGIOSGA018352, BGIOSGA000545, BGIOSGA008391, BGIOSGA023859, BGIOSGA000245, BGIOSGA004340, BGIOSGA012249, BGIOSGA022002, BGIOSGA027359, BGIOSGA012128, BGIOSGA038236, BGIOSGA029310, BGIOSGA003291, BGIOSGA027612, BGIOSGA024930,
BGIOSGA008805, BGIOSGA005203, BGIOSGA008613, BGIOSGA034602, BGIOSGA000848, BGIOSGA024026, BGIOSGA007246, BGIOSGA034882, BGIOSGA030776, BGIOSGA035808, BGIOSGA013086, BGIOSGA002210, BGIOSGA025938, BGIOSGA018202, BGIOSGA018176, BGIOSGA035826, BGIOSGA005527, BGIOSGA015682, BGIOSGA032588, BGIOSGA028870, BGIOSGA031095, BGIOSGA026588, BGIOSGA002052, BGIOSGA034860, BGIOSGA031636,
BGIOSGA029402, BGIOSGA030177, BGIOSGA012942, BGIOSGA025358, BGIOSGA032910, BGIOSGA032501, BGIOSGA002964, BGIOSGA003752, BGIOSGA022983, BGIOSGA029674, BGIOSGA019450, BGIOSGA001931, BGIOSGA017674, BGIOSGA012272, BGIOSGA022426, BGIOSGA023022, BGIOSGA015546, BGIOSGA021521, BGIOSGA028267, BGIOSGA026737, BGIOSGA001174, BGIOSGA036790, BGIOSGA011759, BGIOSGA012002, BGIOSGA038431,
BGIOSGA037809, BGIOSGA027382, BGIOSGA031299, BGIOSGA017161, BGIOSGA022395, BGIOSGA027874, BGIOSGA011256, BGIOSGA030392, BGIOSGA023472, BGIOSGA006263, BGIOSGA016949, BGIOSGA001916, BGIOSGA023687, BGIOSGA004508, BGIOSGA031263, BGIOSGA028531, BGIOSGA018343, BGIOSGA014321, BGIOSGA033550, BGIOSGA010886, BGIOSGA014482, BGIOSGA028678, BGIOSGA008608, BGIOSGA009627, BGIOSGA034762,
BGIOSGA001744, BGIOSGA040435, BGIOSGA025521, BGIOSGA011533, BGIOSGA000718, BGIOSGA023035, BGIOSGA019021, BGIOSGA028645, BGIOSGA031351, BGIOSGA035693, BGIOSGA020721, BGIOSGA026787, BGIOSGA031257, BGIOSGA032820, BGIOSGA012592, BGIOSGA009281, BGIOSGA035547, BGIOSGA015963, BGIOSGA039272, BGIOSGA012093, BGIOSGA018553, BGIOSGA009506, BGIOSGA007230, BGIOSGA010929, BGIOSGA023379,
BGIOSGA018076, BGIOSGA002483, BGIOSGA017080, BGIOSGA016423, BGIOSGA016874, BGIOSGA017684, BGIOSGA023878, BGIOSGA008852, BGIOSGA017906, BGIOSGA028696, BGIOSGA014882, BGIOSGA009329, BGIOSGA035860, BGIOSGA025163, BGIOSGA005230, BGIOSGA009675, BGIOSGA013969, BGIOSGA027788, BGIOSGA031940, BGIOSGA026917, BGIOSGA018216, BGIOSGA005312, BGIOSGA028008, BGIOSGA038331, BGIOSGA027137,
BGIOSGA018044, BGIOSGA035959, BGIOSGA012227, BGIOSGA018250, BGIOSGA023322, BGIOSGA037692, BGIOSGA003153, BGIOSGA023663, BGIOSGA012996, BGIOSGA006384, BGIOSGA008328, BGIOSGA013496, BGIOSGA006972, BGIOSGA020544, BGIOSGA014082, BGIOSGA020729, BGIOSGA009698, BGIOSGA036285, BGIOSGA036180, BGIOSGA026081, BGIOSGA005108, BGIOSGA006289, BGIOSGA021516, BGIOSGA017300, BGIOSGA024407,
BGIOSGA003988, BGIOSGA020866, BGIOSGA033182, BGIOSGA009124, BGIOSGA014864, BGIOSGA013943, BGIOSGA023647, BGIOSGA022181, BGIOSGA000503, BGIOSGA005217, BGIOSGA024601, BGIOSGA009103, BGIOSGA031104, BGIOSGA005665, BGIOSGA011938, BGIOSGA007650, BGIOSGA012313, BGIOSGA029169, BGIOSGA030553, BGIOSGA040676, BGIOSGA013031, BGIOSGA013852, BGIOSGA028656, BGIOSGA024291, BGIOSGA007886,
BGIOSGA023657, BGIOSGA032461, BGIOSGA009232, BGIOSGA002061, BGIOSGA005662, BGIOSGA012496, BGIOSGA038137, BGIOSGA019517, BGIOSGA018873, BGIOSGA029411, BGIOSGA023792, BGIOSGA009364, BGIOSGA013744, BGIOSGA007339, BGIOSGA035358, BGIOSGA015196, BGIOSGA016157, BGIOSGA031568, BGIOSGA009001, BGIOSGA004396, BGIOSGA010010, BGIOSGA012415, BGIOSGA017472, BGIOSGA030999, BGIOSGA011056,
BGIOSGA028802, BGIOSGA029161, BGIOSGA019795, BGIOSGA022277, BGIOSGA007722, BGIOSGA018612, BGIOSGA006132, BGIOSGA033992, BGIOSGA010714, BGIOSGA038107, BGIOSGA003186, BGIOSGA033374, BGIOSGA009966, BGIOSGA011861, BGIOSGA031207, BGIOSGA003748, BGIOSGA032844, BGIOSGA027667, BGIOSGA022931, BGIOSGA026845, BGIOSGA006035, BGIOSGA019683, BGIOSGA021368, BGIOSGA036923, BGIOSGA027197,
BGIOSGA021408, BGIOSGA001322, BGIOSGA010994, BGIOSGA012614, BGIOSGA033220, BGIOSGA000112, BGIOSGA029361, BGIOSGA005728, BGIOSGA012560, BGIOSGA035268, BGIOSGA034911, BGIOSGA003849, BGIOSGA027773, BGIOSGA035208, BGIOSGA027993, BGIOSGA008283, BGIOSGA006336, BGIOSGA029114, BGIOSGA010483, BGIOSGA033438, BGIOSGA027374, BGIOSGA018777, BGIOSGA031731, BGIOSGA026578, BGIOSGA033486,
BGIOSGA013049, BGIOSGA003902, BGIOSGA006375, BGIOSGA022340, BGIOSGA036786, BGIOSGA032649, BGIOSGA034593, BGIOSGA029770, BGIOSGA021051, BGIOSGA033291, BGIOSGA004535, BGIOSGA036436, BGIOSGA025160, BGIOSGA003920, BGIOSGA001228, BGIOSGA009580, BGIOSGA017060, BGIOSGA008409, BGIOSGA006098, BGIOSGA026238, BGIOSGA033662, BGIOSGA004423, BGIOSGA024089, BGIOSGA010423, BGIOSGA018954,
BGIOSGA028994, BGIOSGA022305, BGIOSGA013383, BGIOSGA009237, BGIOSGA014547, BGIOSGA013367, BGIOSGA003942, BGIOSGA028951, BGIOSGA007663, BGIOSGA012835, BGIOSGA034702, BGIOSGA009026, BGIOSGA031837, BGIOSGA018311, BGIOSGA023048, BGIOSGA025882, BGIOSGA035256, BGIOSGA001436, BGIOSGA024057, BGIOSGA026031, BGIOSGA016344, BGIOSGA015983, BGIOSGA017826, BGIOSGA022468, BGIOSGA001772,
BGIOSGA037414, BGIOSGA027640, BGIOSGA002323, BGIOSGA011585, BGIOSGA016771, BGIOSGA038232, BGIOSGA036655, BGIOSGA001249, BGIOSGA040559, BGIOSGA022793, BGIOSGA033713, BGIOSGA029822, BGIOSGA015040, BGIOSGA030071, BGIOSGA035981, BGIOSGA006505, BGIOSGA004208, BGIOSGA033299, BGIOSGA027691, BGIOSGA031587, BGIOSGA029107, BGIOSGA003980, BGIOSGA031558, BGIOSGA036046, BGIOSGA004970,
BGIOSGA013765, BGIOSGA015305, BGIOSGA031549, BGIOSGA018690, BGIOSGA025208, BGIOSGA023085, BGIOSGA033247, BGIOSGA006455, BGIOSGA004182, BGIOSGA004713, BGIOSGA017938, BGIOSGA024546, BGIOSGA035516, BGIOSGA037952, BGIOSGA040595, BGIOSGA007916, BGIOSGA006994, BGIOSGA032061, BGIOSGA003513, BGIOSGA010127, BGIOSGA023291, BGIOSGA006108, BGIOSGA032158, BGIOSGA021538, BGIOSGA024916,
BGIOSGA023279, BGIOSGA034216, BGIOSGA029356, BGIOSGA011919, BGIOSGA037514, BGIOSGA017250, BGIOSGA002165, BGIOSGA002145, BGIOSGA016347, BGIOSGA023912, BGIOSGA020701, BGIOSGA033989, BGIOSGA031772, BGIOSGA030037, BGIOSGA001420, BGIOSGA026386, BGIOSGA031967, BGIOSGA017500, BGIOSGA011530, BGIOSGA023305, BGIOSGA008204, BGIOSGA004245, BGIOSGA010781, BGIOSGA012649, BGIOSGA030864,
BGIOSGA007593, BGIOSGA036779, BGIOSGA011725, BGIOSGA000447, BGIOSGA025758, BGIOSGA028285, BGIOSGA017366, BGIOSGA015281, BGIOSGA030191, BGIOSGA032640, BGIOSGA021575, BGIOSGA003020, BGIOSGA026362, BGIOSGA031182, BGIOSGA036273, BGIOSGA006955, BGIOSGA015730, BGIOSGA030640, BGIOSGA012162, BGIOSGA030559, BGIOSGA023646, BGIOSGA034031, BGIOSGA036091, BGIOSGA019252, BGIOSGA037371,
BGIOSGA040043, BGIOSGA005975, BGIOSGA040743, BGIOSGA019622, BGIOSGA014817, BGIOSGA029295, BGIOSGA037684, BGIOSGA007220, BGIOSGA000271, BGIOSGA011273, BGIOSGA022557, BGIOSGA007309, BGIOSGA004831, BGIOSGA035975, BGIOSGA022778, BGIOSGA009879, BGIOSGA016138, BGIOSGA018934, BGIOSGA011416, BGIOSGA030950, BGIOSGA029507, BGIOSGA029750, BGIOSGA016770, BGIOSGA032110, BGIOSGA010011,
BGIOSGA015710, BGIOSGA013198, BGIOSGA028829, BGIOSGA026316, BGIOSGA013109, BGIOSGA037225, BGIOSGA020731, BGIOSGA006756, BGIOSGA026458, BGIOSGA012786, BGIOSGA021726, BGIOSGA015145, BGIOSGA017769, BGIOSGA011577, BGIOSGA020161, BGIOSGA030347, BGIOSGA032885, BGIOSGA008072, BGIOSGA029129, BGIOSGA022382, BGIOSGA013034, BGIOSGA001859, BGIOSGA023492, BGIOSGA030468, BGIOSGA017842,
BGIOSGA021501, BGIOSGA010273, BGIOSGA002183, BGIOSGA003342, BGIOSGA020734, BGIOSGA008406, BGIOSGA009936, BGIOSGA027269, BGIOSGA007021, BGIOSGA011293, BGIOSGA018432, BGIOSGA039762, BGIOSGA023236, BGIOSGA008284, BGIOSGA030636, BGIOSGA015174, BGIOSGA032560, BGIOSGA035912, BGIOSGA032020, BGIOSGA016536, BGIOSGA026295, BGIOSGA008214, BGIOSGA011374, BGIOSGA019412, BGIOSGA027219,
BGIOSGA033496, BGIOSGA029761, BGIOSGA006971, BGIOSGA016590, BGIOSGA010546, BGIOSGA025445, BGIOSGA035198, BGIOSGA024692, BGIOSGA017474, BGIOSGA029242, BGIOSGA031983, BGIOSGA020881, BGIOSGA018863, BGIOSGA008833, BGIOSGA010662, BGIOSGA037799, BGIOSGA021971, BGIOSGA020674, BGIOSGA028681, BGIOSGA024245, BGIOSGA027008, BGIOSGA007036, BGIOSGA004471, BGIOSGA002820, BGIOSGA021318,
BGIOSGA002437, BGIOSGA036635, BGIOSGA036552, BGIOSGA015630, BGIOSGA027175, BGIOSGA008251, BGIOSGA034704, BGIOSGA003845, BGIOSGA016249, BGIOSGA014995, BGIOSGA019799, BGIOSGA011720, BGIOSGA020189, BGIOSGA009199, BGIOSGA030523, BGIOSGA035620, BGIOSGA013589, BGIOSGA003901, BGIOSGA001199, BGIOSGA032142, BGIOSGA013417, BGIOSGA012000, BGIOSGA017388, BGIOSGA034683, BGIOSGA022272,
BGIOSGA012891, BGIOSGA007519, BGIOSGA028947, BGIOSGA031345, BGIOSGA032037, BGIOSGA036208, BGIOSGA013756, BGIOSGA021619, BGIOSGA036186, BGIOSGA033447, BGIOSGA037351, BGIOSGA005476, BGIOSGA025229, BGIOSGA030424, BGIOSGA017144, BGIOSGA033350, BGIOSGA033277, BGIOSGA019540, BGIOSGA018889, BGIOSGA034656, BGIOSGA017154, BGIOSGA017379, BGIOSGA002884, BGIOSGA025529, BGIOSGA014053,
BGIOSGA009067, BGIOSGA002484, BGIOSGA012142, BGIOSGA009095, BGIOSGA034490, BGIOSGA009023, BGIOSGA007716, BGIOSGA001215, BGIOSGA022307, BGIOSGA028903, BGIOSGA028543, BGIOSGA036984, BGIOSGA013685, BGIOSGA022510, BGIOSGA037454, BGIOSGA020556, BGIOSGA024572, BGIOSGA030645, BGIOSGA039891, BGIOSGA024146, BGIOSGA009668, BGIOSGA017303, BGIOSGA034846, BGIOSGA003742, BGIOSGA010356,
BGIOSGA009876, BGIOSGA029204, BGIOSGA026144, BGIOSGA029476, BGIOSGA009952, BGIOSGA010736, BGIOSGA019633, BGIOSGA032551, BGIOSGA014582, BGIOSGA008228, BGIOSGA008912, BGIOSGA018160, BGIOSGA006671, BGIOSGA011824, BGIOSGA032529, BGIOSGA006134, BGIOSGA000612, BGIOSGA023871, BGIOSGA001927, BGIOSGA014855, BGIOSGA033409, BGIOSGA018689, BGIOSGA023031, BGIOSGA006567, BGIOSGA015094,
BGIOSGA008915, BGIOSGA032484, BGIOSGA002204, BGIOSGA021472, BGIOSGA033440, BGIOSGA007719, BGIOSGA022235, BGIOSGA012644, BGIOSGA031987, BGIOSGA025517, BGIOSGA025691, BGIOSGA026198, BGIOSGA029726, BGIOSGA002922, BGIOSGA016818, BGIOSGA017471, BGIOSGA021278, BGIOSGA022861, BGIOSGA037973, BGIOSGA021926, BGIOSGA032738, BGIOSGA021979, BGIOSGA021677, BGIOSGA027086, BGIOSGA017402,
BGIOSGA000810, BGIOSGA004044, BGIOSGA025714, BGIOSGA013688, BGIOSGA028377, BGIOSGA011251, BGIOSGA013922, BGIOSGA031792, BGIOSGA035966, BGIOSGA006345, BGIOSGA029801, BGIOSGA032856, BGIOSGA030042, BGIOSGA009317, BGIOSGA036123, BGIOSGA024703, BGIOSGA015213, BGIOSGA031003, BGIOSGA023819, BGIOSGA021760, BGIOSGA029082, BGIOSGA018239, BGIOSGA000257, BGIOSGA017418, BGIOSGA020117,
BGIOSGA006590, BGIOSGA011272, BGIOSGA005314, BGIOSGA009551, BGIOSGA023632, BGIOSGA006470, BGIOSGA033007, BGIOSGA033097, BGIOSGA002318, BGIOSGA026489, BGIOSGA031108, BGIOSGA010427, BGIOSGA000816, BGIOSGA009791, BGIOSGA013296, BGIOSGA016123, BGIOSGA013645, BGIOSGA024011, BGIOSGA031457, BGIOSGA035304, BGIOSGA036044, BGIOSGA002900, BGIOSGA025960, BGIOSGA001674, BGIOSGA031660,
BGIOSGA009560, BGIOSGA006651, BGIOSGA005509, BGIOSGA005292, BGIOSGA002945, BGIOSGA018701, BGIOSGA006124, BGIOSGA005316, BGIOSGA023656, BGIOSGA017862, BGIOSGA033276, BGIOSGA030545, BGIOSGA017534, BGIOSGA010371, BGIOSGA008326, BGIOSGA023812, BGIOSGA009958, BGIOSGA017176, BGIOSGA016583, BGIOSGA002744, BGIOSGA001911, BGIOSGA011145, BGIOSGA013978, BGIOSGA024955, BGIOSGA002238,
BGIOSGA012683, BGIOSGA031498, BGIOSGA034192, BGIOSGA023080, BGIOSGA024867, BGIOSGA001172, BGIOSGA008739, BGIOSGA035287, BGIOSGA029623, BGIOSGA011391, BGIOSGA022310, BGIOSGA025530, BGIOSGA024716, BGIOSGA020124, BGIOSGA037595, BGIOSGA020104, BGIOSGA037503, BGIOSGA011247, BGIOSGA039019, BGIOSGA013759, BGIOSGA020339, BGIOSGA039579, BGIOSGA019806, BGIOSGA000882, BGIOSGA005872,
BGIOSGA027080, BGIOSGA000190, BGIOSGA006367, BGIOSGA005446, BGIOSGA022794, BGIOSGA010876, BGIOSGA000634, BGIOSGA011645, BGIOSGA000180, BGIOSGA014183, BGIOSGA019314, BGIOSGA017501, BGIOSGA030844, BGIOSGA003410, BGIOSGA007902, BGIOSGA020152, BGIOSGA039777, BGIOSGA032762, BGIOSGA036522, BGIOSGA004173, BGIOSGA039731, BGIOSGA026402, BGIOSGA025273, BGIOSGA018932, BGIOSGA025073,
BGIOSGA016809, BGIOSGA023590, BGIOSGA019869, BGIOSGA033858, BGIOSGA027684, BGIOSGA012288, BGIOSGA000532, BGIOSGA015550, BGIOSGA004619, BGIOSGA002994, BGIOSGA013997, BGIOSGA030441, BGIOSGA023853, BGIOSGA004662, BGIOSGA024153, BGIOSGA026097, BGIOSGA001714, BGIOSGA017411, BGIOSGA010107, BGIOSGA036184, BGIOSGA021319, BGIOSGA029742, BGIOSGA003837, BGIOSGA021753, BGIOSGA004311,
BGIOSGA022209, BGIOSGA020315, BGIOSGA036457, BGIOSGA001029, BGIOSGA004937, BGIOSGA001547, BGIOSGA020836, BGIOSGA004641, BGIOSGA024483, BGIOSGA007977, BGIOSGA018455, BGIOSGA019259, BGIOSGA025028, BGIOSGA036010, BGIOSGA003270, BGIOSGA019180, BGIOSGA026587, BGIOSGA030595, BGIOSGA012698, BGIOSGA023348, BGIOSGA027929, BGIOSGA023542, BGIOSGA026214, BGIOSGA002460, BGIOSGA028706,
BGIOSGA000221, BGIOSGA024286, BGIOSGA019370, BGIOSGA023292, BGIOSGA014137, BGIOSGA005405, BGIOSGA021782, BGIOSGA028949, BGIOSGA027314, BGIOSGA026182, BGIOSGA038294, BGIOSGA033251, BGIOSGA038200, BGIOSGA009801, BGIOSGA014423, BGIOSGA018595, BGIOSGA012413, BGIOSGA020232, BGIOSGA011549, BGIOSGA019337, BGIOSGA025336, BGIOSGA007617, BGIOSGA036603, BGIOSGA034585, BGIOSGA017630,
BGIOSGA003660, BGIOSGA017723, BGIOSGA004878, BGIOSGA025005, BGIOSGA000175, BGIOSGA014057, BGIOSGA004169, BGIOSGA036701, BGIOSGA020725, BGIOSGA034809, BGIOSGA016806, BGIOSGA013323, BGIOSGA027336, BGIOSGA026059, BGIOSGA000827, BGIOSGA020501, BGIOSGA012273, BGIOSGA020970, BGIOSGA004901, BGIOSGA003056, BGIOSGA023351, BGIOSGA037889, BGIOSGA013111, BGIOSGA030003, BGIOSGA014375,
BGIOSGA012339, BGIOSGA029071, BGIOSGA007050, BGIOSGA035900, BGIOSGA034948, BGIOSGA037738, BGIOSGA013634, BGIOSGA022827, BGIOSGA016246, BGIOSGA037552, BGIOSGA033994, BGIOSGA017496, BGIOSGA021600, BGIOSGA009873, BGIOSGA021572, BGIOSGA007852, BGIOSGA002775, BGIOSGA014933, BGIOSGA036671, BGIOSGA024798, BGIOSGA000491, BGIOSGA026962, BGIOSGA021235, BGIOSGA019699, BGIOSGA019776,
BGIOSGA010510, BGIOSGA025995, BGIOSGA012222, BGIOSGA005948, BGIOSGA031445, BGIOSGA035244, BGIOSGA025389, BGIOSGA013447, BGIOSGA010625, BGIOSGA030527, BGIOSGA030440, BGIOSGA028089, BGIOSGA026727, BGIOSGA011405, BGIOSGA015488, BGIOSGA004955, BGIOSGA036069, BGIOSGA009379, BGIOSGA028778, BGIOSGA010335, BGIOSGA011908, BGIOSGA037837, BGIOSGA017811, BGIOSGA030140, BGIOSGA035976,
BGIOSGA036521, BGIOSGA011805, BGIOSGA025856, BGIOSGA006500, BGIOSGA009636, BGIOSGA024045, BGIOSGA019058, BGIOSGA025997, BGIOSGA000444, BGIOSGA010716, BGIOSGA023945, BGIOSGA020811, BGIOSGA036426, BGIOSGA015051, BGIOSGA006597, BGIOSGA015765, BGIOSGA016076, BGIOSGA035544, BGIOSGA014937, BGIOSGA031735, BGIOSGA003387, BGIOSGA016266, BGIOSGA002499, BGIOSGA002529, BGIOSGA028729,
BGIOSGA011294, BGIOSGA011053, BGIOSGA028363, BGIOSGA023102, BGIOSGA022354, BGIOSGA025338, BGIOSGA013388, BGIOSGA025869, BGIOSGA022553, BGIOSGA002084, BGIOSGA004083, BGIOSGA027898, BGIOSGA025726, BGIOSGA020129, BGIOSGA020440, BGIOSGA036861, BGIOSGA033656, BGIOSGA012080, BGIOSGA012151, BGIOSGA017158, BGIOSGA037703, BGIOSGA005069, BGIOSGA010497, BGIOSGA036417, BGIOSGA005507,
BGIOSGA013818, BGIOSGA018948, BGIOSGA018143, BGIOSGA011804, BGIOSGA014171, BGIOSGA003730, BGIOSGA017082, BGIOSGA012533, BGIOSGA028888, BGIOSGA017391, BGIOSGA015088, BGIOSGA040742, BGIOSGA033712, BGIOSGA018911, BGIOSGA040164, BGIOSGA033456, BGIOSGA007387, BGIOSGA036497, BGIOSGA014474, BGIOSGA026248, BGIOSGA007054, BGIOSGA008583, BGIOSGA029994, BGIOSGA025576, BGIOSGA020940,
BGIOSGA017608, BGIOSGA001022, BGIOSGA037798, BGIOSGA040468, BGIOSGA032740, BGIOSGA037123, BGIOSGA031766, BGIOSGA023864, BGIOSGA002938, BGIOSGA015948, BGIOSGA019424, BGIOSGA006133, BGIOSGA029040, BGIOSGA018550, BGIOSGA008063, BGIOSGA001397, BGIOSGA005702, BGIOSGA012648, BGIOSGA040745, BGIOSGA012868, BGIOSGA027824, BGIOSGA016961, BGIOSGA013690, BGIOSGA002430, BGIOSGA002899,
BGIOSGA024260, BGIOSGA037447, BGIOSGA031425, BGIOSGA000377, BGIOSGA018165, BGIOSGA025124, BGIOSGA029589, BGIOSGA012826, BGIOSGA013481, BGIOSGA002353, BGIOSGA018101, BGIOSGA033588, BGIOSGA031677, BGIOSGA018238, BGIOSGA025272, BGIOSGA022547, BGIOSGA008874, BGIOSGA007657, BGIOSGA004605, BGIOSGA019230, BGIOSGA020780, BGIOSGA018693, BGIOSGA015553, BGIOSGA033414, BGIOSGA009706,
BGIOSGA019086, BGIOSGA030838, BGIOSGA021981, BGIOSGA019643, BGIOSGA024720, BGIOSGA000368, BGIOSGA032165, BGIOSGA004389, BGIOSGA022882, BGIOSGA013243, BGIOSGA031703, BGIOSGA026668, BGIOSGA034970, BGIOSGA037067, BGIOSGA022445, BGIOSGA017506, BGIOSGA024589, BGIOSGA012605, BGIOSGA009399, BGIOSGA035121, BGIOSGA011543, BGIOSGA011811, BGIOSGA027304, BGIOSGA008701, BGIOSGA000333,
BGIOSGA026776, BGIOSGA026715, BGIOSGA001043, BGIOSGA010188, BGIOSGA000223, BGIOSGA037453, BGIOSGA036313, BGIOSGA017879, BGIOSGA019675, BGIOSGA015957, BGIOSGA011726, BGIOSGA021103, BGIOSGA007615, BGIOSGA002786, BGIOSGA031132, BGIOSGA009964, BGIOSGA012446, BGIOSGA037074, BGIOSGA015220, BGIOSGA005666, BGIOSGA011212, BGIOSGA035683, BGIOSGA030744, BGIOSGA028132, BGIOSGA025750,
BGIOSGA019049, BGIOSGA034992, BGIOSGA012279, BGIOSGA031702, BGIOSGA021792, BGIOSGA033471, BGIOSGA004870, BGIOSGA034315, BGIOSGA028713, BGIOSGA014750, BGIOSGA031585, BGIOSGA000598, BGIOSGA027554, BGIOSGA030962, BGIOSGA022419, BGIOSGA012016, BGIOSGA024978, BGIOSGA030983, BGIOSGA035809, BGIOSGA034205, BGIOSGA020215, BGIOSGA022393, BGIOSGA016240, BGIOSGA011943, BGIOSGA017430,
BGIOSGA018423, BGIOSGA020950, BGIOSGA023589, BGIOSGA033554, BGIOSGA017930, BGIOSGA033257, BGIOSGA004991, BGIOSGA016789, BGIOSGA028933, BGIOSGA031755, BGIOSGA026937, BGIOSGA036782, BGIOSGA025833, BGIOSGA033422, BGIOSGA009205, BGIOSGA033083, BGIOSGA005620, BGIOSGA023922, BGIOSGA009306, BGIOSGA027414, BGIOSGA012176, BGIOSGA037646, BGIOSGA025236, BGIOSGA035440, BGIOSGA023789,
BGIOSGA011192, BGIOSGA029398, BGIOSGA025205, BGIOSGA009406, BGIOSGA013009, BGIOSGA002005, BGIOSGA003306, BGIOSGA007153, BGIOSGA023927, BGIOSGA016388, BGIOSGA027906, BGIOSGA031014, BGIOSGA019984, BGIOSGA000787, BGIOSGA036164, BGIOSGA010135, BGIOSGA007208, BGIOSGA002094, BGIOSGA016482, BGIOSGA025793, BGIOSGA024119, BGIOSGA039703, BGIOSGA021617, BGIOSGA029109, BGIOSGA012242,
BGIOSGA024863, BGIOSGA026521, BGIOSGA018337, BGIOSGA030669, BGIOSGA039421, BGIOSGA006346, BGIOSGA021620, BGIOSGA009622, BGIOSGA020859, BGIOSGA037758, BGIOSGA016786, BGIOSGA015479, BGIOSGA007542, BGIOSGA021771, BGIOSGA008576, BGIOSGA029006, BGIOSGA025267, BGIOSGA001360, BGIOSGA009848, BGIOSGA030461, BGIOSGA027783, BGIOSGA026274, BGIOSGA002249, BGIOSGA000475, BGIOSGA024577,
BGIOSGA036058, BGIOSGA025808, BGIOSGA023250, BGIOSGA025640, BGIOSGA003822, BGIOSGA015627, BGIOSGA030941, BGIOSGA022274, BGIOSGA033033, BGIOSGA034689, BGIOSGA002025, BGIOSGA039010, BGIOSGA031998, BGIOSGA017837, BGIOSGA013117, BGIOSGA025302, BGIOSGA003526, BGIOSGA023641, BGIOSGA013484, BGIOSGA036244, BGIOSGA013119, BGIOSGA001338, BGIOSGA031862, BGIOSGA038944, BGIOSGA005145,
BGIOSGA020727, BGIOSGA020331, BGIOSGA008896, BGIOSGA034786, BGIOSGA013206, BGIOSGA000854, BGIOSGA002144, BGIOSGA025815, BGIOSGA024018, BGIOSGA035561, BGIOSGA011501, BGIOSGA021164, BGIOSGA023810, BGIOSGA035504, BGIOSGA012056, BGIOSGA029576, BGIOSGA004830, BGIOSGA000407, BGIOSGA000284, BGIOSGA017365, BGIOSGA012183, BGIOSGA009924, BGIOSGA031318, BGIOSGA018260, BGIOSGA017198,
BGIOSGA012524, BGIOSGA023320, BGIOSGA033162, BGIOSGA010700, BGIOSGA023917, BGIOSGA028954, BGIOSGA006982, BGIOSGA030749, BGIOSGA029743, BGIOSGA009338, BGIOSGA020290, BGIOSGA018830, BGIOSGA034793, BGIOSGA011978, BGIOSGA013468, BGIOSGA016348, BGIOSGA008605, BGIOSGA019988, BGIOSGA007662, BGIOSGA002930, BGIOSGA003668, BGIOSGA003672, BGIOSGA017423, BGIOSGA012544, BGIOSGA031694,
BGIOSGA008921, BGIOSGA007323, BGIOSGA017070, BGIOSGA037050, BGIOSGA015357, BGIOSGA018537, BGIOSGA024831, BGIOSGA028604, BGIOSGA026825, BGIOSGA030356, BGIOSGA028179, BGIOSGA031928, BGIOSGA022326, BGIOSGA014206, BGIOSGA031990, BGIOSGA025222, BGIOSGA013563, BGIOSGA007900, BGIOSGA006829, BGIOSGA020741, BGIOSGA037604, BGIOSGA006110, BGIOSGA023019, BGIOSGA017530, BGIOSGA005858,
BGIOSGA031403, BGIOSGA031261, BGIOSGA006366, BGIOSGA035413, BGIOSGA000581, BGIOSGA014923, BGIOSGA011639, BGIOSGA035586, BGIOSGA009701, BGIOSGA009178, BGIOSGA039075, BGIOSGA016097, BGIOSGA027636, BGIOSGA003985, BGIOSGA033568, BGIOSGA034236, BGIOSGA000206, BGIOSGA022227, BGIOSGA027258, BGIOSGA007769, BGIOSGA011954, BGIOSGA029830, BGIOSGA020137, BGIOSGA011868, BGIOSGA019165,
BGIOSGA020098, BGIOSGA015816, BGIOSGA035425, BGIOSGA013401, BGIOSGA030722, BGIOSGA036636, BGIOSGA030614, BGIOSGA017549, BGIOSGA019125, BGIOSGA039840, BGIOSGA004597, BGIOSGA016006, BGIOSGA027609, BGIOSGA032592, BGIOSGA012541, BGIOSGA011009, BGIOSGA007348, BGIOSGA009014, BGIOSGA034951, BGIOSGA018007, BGIOSGA011921, BGIOSGA017519, BGIOSGA005969, BGIOSGA017892, BGIOSGA022441,
BGIOSGA028322, BGIOSGA021833, BGIOSGA033164, BGIOSGA023837, BGIOSGA009088, BGIOSGA013253, BGIOSGA005075, BGIOSGA010161, BGIOSGA017728, BGIOSGA031748, BGIOSGA023126, BGIOSGA008262, BGIOSGA038004, BGIOSGA001923, BGIOSGA015239, BGIOSGA026923, BGIOSGA006938, BGIOSGA011634, BGIOSGA027185, BGIOSGA001878, BGIOSGA000697, BGIOSGA025353, BGIOSGA026311, BGIOSGA036714, BGIOSGA034266,
BGIOSGA023857, BGIOSGA022089, BGIOSGA029122, BGIOSGA013413, BGIOSGA012353, BGIOSGA015066, BGIOSGA030494, BGIOSGA036097, BGIOSGA030843, BGIOSGA012743, BGIOSGA006261, BGIOSGA010234, BGIOSGA023200, BGIOSGA038734, BGIOSGA034193, BGIOSGA031745, BGIOSGA002151, BGIOSGA033189, BGIOSGA023981, BGIOSGA031264, BGIOSGA006543, BGIOSGA032498, BGIOSGA039319, BGIOSGA008332, BGIOSGA035513,
BGIOSGA014373, BGIOSGA001746, BGIOSGA013067, BGIOSGA033488, BGIOSGA040482, BGIOSGA010450, BGIOSGA035884, BGIOSGA027921, BGIOSGA032931, BGIOSGA026564, BGIOSGA037007, BGIOSGA017200, BGIOSGA030780, BGIOSGA024138, BGIOSGA015836, BGIOSGA021074, BGIOSGA024060, BGIOSGA032016, BGIOSGA017075, BGIOSGA014213, BGIOSGA015654, BGIOSGA028194, BGIOSGA021124, BGIOSGA029410, BGIOSGA029672,
BGIOSGA034737, BGIOSGA028787, BGIOSGA009351, BGIOSGA009585, BGIOSGA027393, BGIOSGA005973, BGIOSGA031609, BGIOSGA023274, BGIOSGA025588, BGIOSGA025247, BGIOSGA008366, BGIOSGA005613, BGIOSGA028731, BGIOSGA027870, BGIOSGA018567, BGIOSGA027675, BGIOSGA029076, BGIOSGA032604, BGIOSGA020325, BGIOSGA036437, BGIOSGA004167, BGIOSGA011460, BGIOSGA038682, BGIOSGA015323, BGIOSGA024530,
BGIOSGA006707, BGIOSGA029197, BGIOSGA033500, BGIOSGA032457, BGIOSGA022818, BGIOSGA023202, BGIOSGA035780, BGIOSGA014838, BGIOSGA015318, BGIOSGA022439, BGIOSGA010854, BGIOSGA028630, BGIOSGA020724, BGIOSGA019131, BGIOSGA025423, BGIOSGA012367, BGIOSGA016889, BGIOSGA021025, BGIOSGA000075, BGIOSGA013347, BGIOSGA005493, BGIOSGA024399, BGIOSGA017255, BGIOSGA016719, BGIOSGA003318,
BGIOSGA005752, BGIOSGA010894, BGIOSGA003177, BGIOSGA029934, BGIOSGA022497, BGIOSGA038361, BGIOSGA010842, BGIOSGA007949, BGIOSGA008237, BGIOSGA021098, BGIOSGA029775, BGIOSGA010978, BGIOSGA036051, BGIOSGA034698, BGIOSGA027299, BGIOSGA038486, BGIOSGA014250, BGIOSGA022019, BGIOSGA015084, BGIOSGA003169, BGIOSGA011946, BGIOSGA024975, BGIOSGA031480, BGIOSGA032263, BGIOSGA023627,
BGIOSGA037085, BGIOSGA007445, BGIOSGA018464, BGIOSGA013902, BGIOSGA019980, BGIOSGA001217, BGIOSGA005879, BGIOSGA027941, BGIOSGA018065, BGIOSGA030641, BGIOSGA003723, BGIOSGA023193, BGIOSGA009161, BGIOSGA006140, BGIOSGA018301, BGIOSGA025447, BGIOSGA016641, BGIOSGA023569, BGIOSGA037345, BGIOSGA018471, BGIOSGA030070, BGIOSGA010647, BGIOSGA003469, BGIOSGA019760, BGIOSGA020382,
BGIOSGA020014, BGIOSGA033487, BGIOSGA006737, BGIOSGA007727, BGIOSGA013956, BGIOSGA034952, BGIOSGA004539, BGIOSGA037884, BGIOSGA000582, BGIOSGA007444, BGIOSGA000391, BGIOSGA007184, BGIOSGA024275, BGIOSGA012348, BGIOSGA016919, BGIOSGA007919, BGIOSGA000660, BGIOSGA008909, BGIOSGA035845, BGIOSGA020618, BGIOSGA003871, BGIOSGA003212, BGIOSGA030603, BGIOSGA020449, BGIOSGA025011,
BGIOSGA024796, BGIOSGA027949, BGIOSGA026897, BGIOSGA007206, BGIOSGA019584, BGIOSGA000255, BGIOSGA017387, BGIOSGA031995, BGIOSGA015020, BGIOSGA019570, BGIOSGA019907, BGIOSGA026586, BGIOSGA004664, BGIOSGA035585, BGIOSGA015140, BGIOSGA002292, BGIOSGA032925, BGIOSGA022360, BGIOSGA003700, BGIOSGA033962, BGIOSGA028743, BGIOSGA034516, BGIOSGA032983, BGIOSGA005506, BGIOSGA038646,
BGIOSGA022908, BGIOSGA037942, BGIOSGA013893, BGIOSGA024536, BGIOSGA021446, BGIOSGA005041, BGIOSGA007486, BGIOSGA000201, BGIOSGA014269, BGIOSGA035106, BGIOSGA015741, BGIOSGA028788, BGIOSGA039255, BGIOSGA009832, BGIOSGA018972, BGIOSGA012686, BGIOSGA030114, BGIOSGA029680, BGIOSGA017362, BGIOSGA024439, BGIOSGA013217, BGIOSGA024899, BGIOSGA023283, BGIOSGA028049, BGIOSGA010211,
BGIOSGA016313, BGIOSGA036561, BGIOSGA033615, BGIOSGA017570, BGIOSGA003069, BGIOSGA030358, BGIOSGA013529, BGIOSGA025826, BGIOSGA006084, BGIOSGA003579, BGIOSGA040316, BGIOSGA036226, BGIOSGA029051, BGIOSGA031824, BGIOSGA013483, BGIOSGA026624, BGIOSGA024781, BGIOSGA029193, BGIOSGA006582, BGIOSGA028654, BGIOSGA013397, BGIOSGA008861, BGIOSGA006797, BGIOSGA005518, BGIOSGA030263,
BGIOSGA010100, BGIOSGA033127, BGIOSGA007244, BGIOSGA039372, BGIOSGA015092, BGIOSGA016331, BGIOSGA001726, BGIOSGA028211, BGIOSGA025765, BGIOSGA023623, BGIOSGA003382, BGIOSGA016399, BGIOSGA031172, BGIOSGA019257, BGIOSGA020435, BGIOSGA013106, BGIOSGA024576, BGIOSGA017252, BGIOSGA027311, BGIOSGA016002, BGIOSGA021622, BGIOSGA029819, BGIOSGA033103, BGIOSGA017545, BGIOSGA022661,
BGIOSGA010048, BGIOSGA028590, BGIOSGA019975, BGIOSGA037564, BGIOSGA004341, BGIOSGA027313, BGIOSGA012680, BGIOSGA031832, BGIOSGA006272, BGIOSGA004215, BGIOSGA022362, BGIOSGA017779, BGIOSGA007658, BGIOSGA027969, BGIOSGA002186, BGIOSGA032160, BGIOSGA013912, BGIOSGA026396, BGIOSGA022934, BGIOSGA004325, BGIOSGA005802, BGIOSGA000193, BGIOSGA026064, BGIOSGA031407, BGIOSGA014651,
BGIOSGA022578, BGIOSGA012917, BGIOSGA029536, BGIOSGA010238, BGIOSGA017751, BGIOSGA002107, BGIOSGA000231, BGIOSGA007430, BGIOSGA026532, BGIOSGA034551, BGIOSGA023655, BGIOSGA032029, BGIOSGA002305, BGIOSGA016118, BGIOSGA020205, BGIOSGA034670, BGIOSGA014951, BGIOSGA036378, BGIOSGA022182, BGIOSGA006588, BGIOSGA037878, BGIOSGA036274, BGIOSGA013280, BGIOSGA023881, BGIOSGA015202,
BGIOSGA038218, BGIOSGA023851, BGIOSGA025390, BGIOSGA017213, BGIOSGA010195, BGIOSGA005036, BGIOSGA019895, BGIOSGA016927, BGIOSGA023601, BGIOSGA018703, BGIOSGA002352, BGIOSGA006238, BGIOSGA010565, BGIOSGA014200, BGIOSGA035831, BGIOSGA007434, BGIOSGA036544, BGIOSGA026104, BGIOSGA028831, BGIOSGA025197, BGIOSGA033289, BGIOSGA013648, BGIOSGA016223, BGIOSGA019626, BGIOSGA027032

Regulon: BGIOSGA026461 targets
